Solute transport > channels > MCU calcium uniporter complex
Cardamine hirsuta, MapMan bin assignment (PLAZA 5.0)

Identifier: 24.3.15
Parent bin: Solute transport > channels
Child terms with annotated genes: Solute transport > channels > MCU calcium uniporter complex > channel component MCU (5); Solute transport > channels > MCU calcium uniporter complex > regulator component MICU (2)

Solute transport > channels > MCU calcium uniporter complex > channel component MCU (5):
- CARHR281070
- CARHR181780
- CARHR245180
- CARHR054670
- CARHR009550

Solute transport > channels > MCU calcium uniporter complex > regulator component MICU (2):
- CARHR239960
- CARHR239970
